Organism: Streptomyces rubellomurinus. Proteins placed by automatic annotation (unreviewed entries).

Sub-pathway: 5-phospho-alpha-D-ribose 1-diphosphate from D-ribose 5-phosphate (route I)
Step 1 of 1: ribose-phosphate diphosphokinase (EC 2.7.6.1). Genes: prs (VM95_33535, A0A0F2T599)
  D-ribose 5-phosphate + ATP = 5-phospho-alpha-D-ribose 1-diphosphate + AMP + H(+) [RHEA:15609]

Pathway: 5-phospho-alpha-D-ribose 1-diphosphate biosynthesis (metabolic intermediate biosynthesis) in Streptomyces rubellomurinus.
